Isopentenyl diphosphate biosynthesis via mevalonate pathway in Blastomyces percursus

Class: Isoprenoid biosynthesis. Proteins placed by automatic annotation (unreviewed entries).

Sub-pathway: isopentenyl diphosphate from (R)-mevalonate
Step 1 of 3: mevalonate kinase (EC 2.7.1.36). Genes: ACJ73_07067 (A0A1J9Q0F2)
  (R)-mevalonate + ATP = (R)-5-phosphomevalonate + ADP + H(+) [RHEA:17065]
Step 2 of 3: phosphomevalonate kinase (EC 2.7.4.2). Genes: ACJ73_00865 (A0A1J9QFY1)
  (R)-5-phosphomevalonate + ATP = (R)-5-diphosphomevalonate + ADP [RHEA:16341]
Step 3 of 3: diphosphomevalonate decarboxylase (EC 4.1.1.33). Genes: ACJ73_04431 (A0A1J9Q653)
  (R)-5-diphosphomevalonate + ATP = isopentenyl diphosphate + ADP + CO2 + phosphate [RHEA:23732]
